A KEGG organism pathway
Organism: Duganella zoogloeoides (Prokaryotes > Bacteria > Betaproteobacteria > Duganella)
Genes are placed on KEGG's reference pathway by orthology. The organism may not use every step.

Interactions and regulation (reference wiring, genes placed by orthology)
  Key: -> activation, -| inhibition, => induced expression, =| repressed expression, --- binding, -+- dissociation, ..> indirect effect, -/- lost interaction, ... state change.
  nagZ -| SR858_07695 [blaI] group (SR858_07695 [blaI], SR858_07800 [blaI], SR858_18550 [blaI], SR858_25365 [blaI]) (indirect effect)
  SR858_07695 [blaI] group =| bla
  bla -| beta-Lactam antibiotics
  beta-Lactam antibiotics -| SR858_10600 [mrcA]/SR858_24085 [mrcA]; mrdA; SR858_21840 [ftsI]; the complex of SR858_08275 [acrB]/SR858_08720 [acrB]/SR858_18775 [acrB] + SR858_02965 [acrA] group (SR858_02965 [acrA], SR858_08280 [acrA], SR858_08715 [acrA], SR858_18780 [acrA], SR858_19105 [acrA]) + adeC group (adeC, SR858_00950 [tolC], SR858_03925 [oprM], SR858_08270 [oprM])
  beta-Lactam antibiotics -> SR858_00825 [ampG]/SR858_02075 [ampG]/SR858_26715 [ampG] (indirect effect)
  SR858_00825 [ampG]/SR858_02075 [ampG]/SR858_26715 [ampG] -> nagZ (indirect effect)

Genes
  SR858_00825: MFS transporter [K08218]
  SR858_02075: AmpG family muropeptide MFS transporter [K08218]
  SR858_26715: MFS transporter [K08218]
  nagZ (SR858_20320): beta-N-acetylhexosaminidase [K01207; EC 3.2.1.52]
  SR858_07695: BlaI/MecI/CopY family transcriptional regulator [K02171]
  SR858_07800: BlaI/MecI/CopY family transcriptional regulator [K02171]
  SR858_18550: BlaI/MecI/CopY family transcriptional regulator [K02171]
  SR858_25365: BlaI/MecI/CopY family transcriptional regulator [K02171]
  bla (SR858_08860): class A beta-lactamase [K17836; EC 3.5.2.6]
  SR858_02965: efflux RND transporter periplasmic adaptor subunit [K03585]
  SR858_08280: efflux RND transporter periplasmic adaptor subunit [K03585]
  SR858_08715: efflux RND transporter periplasmic adaptor subunit [K03585]
  SR858_18780: efflux RND transporter periplasmic adaptor subunit [K03585]
  SR858_19105: efflux RND transporter periplasmic adaptor subunit [K03585]
  SR858_08275: efflux RND transporter permease subunit [K18138]
  SR858_08720: efflux RND transporter permease subunit [K18138]
  SR858_18775: efflux RND transporter permease subunit [K18138]
  SR858_03925: efflux transporter outer membrane subunit [K18139]
  SR858_08270: efflux transporter outer membrane subunit [K18139]
  adeC (SR858_18770): AdeC/AdeK/OprM family multidrug efflux complex outer membrane factor [K18139]
  SR858_00950: TolC family outer membrane protein [K12340]
  SR858_10600: penicillin-binding protein 1A [K05366; EC 2.4.99.28, 3.4.16.4]
  SR858_24085: penicillin-binding protein 1A [K05366; EC 2.4.99.28, 3.4.16.4]
  mrdA (SR858_02160): penicillin-binding protein 2 [K05515; EC 3.4.16.4]
  mrdA (SR858_02175): penicillin-binding protein 2 [K05515; EC 3.4.16.4]
  SR858_21840: penicillin-binding protein 2 [K03587; EC 3.4.16.4]
  bla (SR858_25830): subclass B3 metallo-beta-lactamase [K17837; EC 3.5.2.6]

This pathway is beta-Lactam resistance - Duganella zoogloeoides.
KEGG pathway dzo01501
Class: Human Diseases > Drug resistance: antimicrobial

Modules complete in this genome
  beta-Lactam resistance, Bla system (M00627)
